# Mismatch repair - Muriicola soli
KEGG pathway mur03430
Organism: Muriicola soli (Prokaryotes > Bacteria > Bacteroidota > Muriicola)
The steps and any description are KEGG's general ones. This genome's genes are matched to them by orthology.
Class: Genetic Information Processing > Replication and repair

Genes
  mutS (EQY75_01535): DNA mismatch repair protein MutS [K03555]
  EQY75_05970: DNA mismatch repair protein MutS [K07456]
  mutL (EQY75_08560): DNA mismatch repair endonuclease MutL [K03572]
  EQY75_03335: ATP-dependent helicase [K03657; EC 5.6.2.4]
  EQY75_05830: ATP-dependent DNA helicase [K03657; EC 5.6.2.4]
  recJ (EQY75_12505): single-stranded-DNA-specific exonuclease RecJ [K07462; EC 3.1.-.-]
  ssb (EQY75_00415): single-stranded DNA-binding protein [K03111]
  EQY75_11805: single-stranded DNA-binding protein [K03111]
  EQY75_00740: DNA polymerase III subunit alpha [K02337; EC 2.7.7.7]
  dnaN (EQY75_04770): DNA polymerase III subunit beta [K02338; EC 2.7.7.7]
  EQY75_04060: DNA polymerase III subunit gamma/tau [K02343; EC 2.7.7.7]
  holA (EQY75_05855): DNA polymerase III subunit delta [K02340; EC 2.7.7.7]
  EQY75_13085: DNA polymerase III subunit [K02341; EC 2.7.7.7]
  EQY75_02970: 3'-5' exonuclease [K02342; EC 2.7.7.7]
  EQY75_07360: DNA polymerase III subunit epsilon [K02342; EC 2.7.7.7]
  EQY75_09825: DNA polymerase III subunit epsilon [K02342; EC 2.7.7.7]
  ligA (EQY75_07465): NAD-dependent DNA ligase LigA [K01972; EC 6.5.1.2]
